Organism: Microbacterium azadirachtae. Proteins placed by automatic annotation (unreviewed entries).

Other members. Genes: pgsA2 (RL72_03148, A0A0F0KGD9), pgsA2 (RS86_03741, A0A0F0LC71)

Pathway: phospholipid metabolism (lipid metabolism) in Microbacterium azadirachtae.
